Carbohydrate-active enzymes of one genome, by CAZy family (locus or protein name [GenBank protein]).
Glycoside Hydrolases (GH) in 75 proteins; GlycosylTransferases (GT) in 46 proteins; Polysaccharide Lyases (PL) in 4 proteins; Carbohydrate Esterases (CE) in 6 proteins; Auxiliary Activitys (AA) in 2 proteins; Carbohydrate-Binding Modules (CBM) in 15 proteins

GH1 (7): D5067_0007755 (AscB) [UNC49468.1]; D5067_0006455 [UNC49223.1]; D5067_0015785 [UNC50978.1]; D5067_0000245 [UNC48095.1]; D5067_0004225 [UNC48818.1]; D5067_0004525 [UNC48874.1]; D5067_0005140 [UNC48984.1]
GH2 (1): D5067_0017650 [UNC51314.1]
GH3 (3): D5067_0013450 [UNC50535.1]; D5067_0007800 (BglX) [UNC49476.1]; D5067_0014090 (NagZ) [UNC50656.1]
GH4 (4): D5067_0013650 [UNC50572.1]; D5067_0006275 [UNC49187.1]; D5067_0022965 [UNC52295.1]; D5067_0000100 [UNC48067.1]
GH5 (1): D5067_0020255 [UNC51801.1]
GH8 (2): D5067_0001125 [UNC48247.1]; D5067_0001165 (BcsZ) [UNC52407.1]
GH13 (6): D5067_0010505 [UNC49979.1]; D5067_0011630 (TreY) [UNC50188.1]; D5067_0022340 [UNC52181.1]; D5067_0008890 (AmyA) [UNC49680.1]; D5067_0004355 [UNC48841.1]; D5067_0020555 (TreC) [UNC51858.1]
GH18 (1): D5067_0013815 [UNC50604.1]
GH18+CBM12 (1): D5067_0024150 [UNC52667.1]
GH18+CBM5+CBM5 (1): D5067_0015405 [UNC50904.1]
GH19+CBM73 (1): D5067_0015395 [UNC50902.1]
GH20 (1): D5067_0020535 [UNC51854.1]
GH23 (5): D5067_0009660 (EmtA) [UNC49822.1]; D5067_0006140 (MltF) [UNC49160.1]; D5067_0015400 (IagB) [UNC50903.1]; D5067_0019710 (SltY) [UNC51703.1]; D5067_0003860 (MltC) [UNC52430.1]
GH23+CBM50+CBM50 (1): D5067_0018605 (MltD) [UNC51493.1]
GH24 (4): D5067_0005650 [UNC52448.1]; D5067_0001230 (fragment) [UNC48266.1]; D5067_0024120 [UNC52662.1]; D5067_0010795 [UNC50030.1]
GH28 (1): D5067_0011775 [UNC50215.1]
GH31 (4): D5067_0015760 [UNC50973.1]; D5067_0023120 [UNC52326.1]; D5067_0013870 [UNC50615.1]; D5067_0000525 (YicI) [UNC48144.1]
GH32 (2): D5067_0004460 [UNC48862.1]; D5067_0011555 [UNC50175.1]
GH36 (2): D5067_0022985 [UNC52299.1]; D5067_0002920 [UNC48578.1]
GH37 (2): D5067_0001245 (TreF) [UNC48269.1]; D5067_0009680 [UNC49826.1]
GH38 (2): D5067_0016260 (MngB) [UNC51065.1]; D5067_0020575 [UNC51862.1]
GH42 (1): D5067_0014725 [UNC50774.1]
GH43 (1): D5067_0019135 [UNC51591.1]
GH53 (1): D5067_0014730 [UNC50775.1]
GH65 (1): D5067_0010540 [UNC49986.1]
GH73 (1): D5067_0014225 (FlgJ) [UNC50682.1]
GH77 (1): D5067_0001625 (MalQ) [UNC48340.1]
GH88 (1): D5067_0003555 [UNC48695.1]
GH102 (1): D5067_0004655 (MltA) [UNC48897.1]
GH103 (1): D5067_0005225 (MltB) [UNC49001.1]
GH105 (1): D5067_0009235 [UNC52473.1]
GH154 (1): D5067_0003545 [UNC48693.1]
GH186 (2): D5067_0014380 (MdoG) [UNC52509.1]; D5067_0012045 [UNC50267.1]
GHnc (4): D5067_0022335 [UNC52180.1]; D5067_0023605 [UNC52592.1]; D5067_0000130 [UNC48073.1]; D5067_0014140 (YceG) [UNC50665.1]
GT2 (11): D5067_0008470 (fragment) [UNC52465.1]; D5067_0000650 [UNC48166.1]; D5067_0008355 (WcaE) [UNC49582.1]; D5067_0001155 (BcsA) [UNC48253.1]; D5067_0001330 (ArnC) [UNC52409.1]; D5067_0014375 (MdoH) [UNC50712.1]; D5067_0000680 [UNC48171.1]; D5067_0000640 [UNC48164.1]; D5067_0000720 [UNC48179.1]; D5067_0003760 (PgaC) [UNC48735.1]; D5067_0008335 (WcaA) [UNC49578.1]
GT2+GT25 (1): D5067_0021660 [UNC52555.1]
GT4 (7): D5067_0008410 (WcaL) [UNC49592.1]; D5067_0008380 (WcaI) [UNC49586.1]; D5067_0008455 [UNC49601.1]; D5067_0008460 [UNC49602.1]; D5067_0000660 [UNC48168.1]; D5067_0008465 [UNC49603.1]; D5067_0000655 [UNC48167.1]
GT4+GT2 (1): D5067_0021645 [UNC52059.1]
GT5 (1): D5067_0001585 (GlgA) [UNC48332.1]
GT9 (5): D5067_0000690 (RfaC) [UNC48173.1]; D5067_0000665 (RfaQ) [UNC48169.1]; D5067_0000695 (RfaF) [UNC48174.1]; D5067_0000715 [UNC48178.1]; D5067_0011440 [UNC50153.1]
GT19 (1): D5067_0018755 (LpxB) [UNC51517.1]
GT20 (1): D5067_0009095 (OtsA) [UNC49714.1]
GT26 (1): D5067_0000845 (RffM) [UNC48202.1]
GT28 (1): D5067_0019235 (MurG) [UNC51611.1]
GT30 (1): D5067_0000645 [UNC48165.1]
GT35 (2): D5067_0001620 (MalP) [UNC48339.1]; D5067_0001590 [UNC48333.1]
GT51 (4): D5067_0006290 (PbpC) [UNC49190.1]; D5067_0001725 (MrcA) [UNC48359.1]; D5067_0018935 (MrcB) [UNC51553.1]; D5067_0002600 (MtgA) [UNC48520.1]
GT56 (1): D5067_0000835 [UNC48200.1]
GT83 (1): D5067_0001345 (ArnT) [UNC48287.1]
GT119 (2): D5067_0019240 (FtsW) [UNC51612.1]; D5067_0016615 (MrdB) [UNC51124.1]
GT120 (1): D5067_0000840 (WzyE) [UNC48201.1]
GT121 (1): D5067_0000675 [UNC48170.1]
GTnc (1): D5067_0008345 (WcaC) [UNC49580.1]
PL4 (1): D5067_0024090 [UNC52690.1]
PL5 (1): D5067_0011490 [UNC50163.1]
PL9 (1): D5067_0023365 [UNC52371.1]
PL22 (1): D5067_0004430 [UNC48856.1]
CE4 (1): D5067_0014810 (PuuE) [UNC50790.1]
CE4+GH153 (1): D5067_0003765 (PgaB) [UNC48736.1]
CE8 (1): D5067_0016085 [UNC51037.1]
CE9 (2): D5067_0016460 (NagA) [UNC51101.1]; D5067_0002945 (NagA) [UNC48583.1]
CE11 (1): D5067_0019205 (LpxC) [UNC51605.1]
AA10+CBM12 (1): D5067_0024145 [UNC52691.1]
AA10+CBM73 (1): D5067_0020530 (GbpA) [UNC51853.1]
CBM34+GH13 (1): D5067_0017975 (MalZ) [UNC51378.1]
CBM48+GH13 (4): D5067_0011635 (GlgX) [UNC50189.1]; D5067_0011625 (TreZ) [UNC50187.1]; D5067_0001570 (GlgB) [UNC48329.1]; D5067_0001575 (GlgX) [UNC48330.1]
CBM50 (4): D5067_0004880 (NlpD) [UNC48939.1]; D5067_0003560 (LysM) [UNC48696.1]; D5067_0009325 (MepM) [UNC49759.1]; D5067_0004295 [UNC48831.1]

Together, these records describe Enterobacter huaxiensis 090008 = WCHEHu090008.